Transport, periplasmatic in Shigella dysenteriae Sd197 (part 5 of 5)
Subsystem of AGORA2 Shigella dysenteriae Sd197, a genome-scale metabolic model of Shigella dysenteriae Sd197, version 2.01. It holds 1074 reactions.

868. Glucuronate transport in via proton symport SKF 89124 Glucuronide, periplasmatic
   H+ [periplasm] + SKF 89124 Glucuronide [periplasm] -> H+ [cytosol] + SKF 89124 Glucuronide [cytosol]

869. beta-glucuronidase reaction product export Hydroxy Ropinirole, periplasmatic
   Hydroxy Ropinirole [cytosol] -> Hydroxy Ropinirole [periplasm]

870. Hydroxy Ropinirole diffusion extracellular to periplasm
   Hydroxy Ropinirole [extracellular space] <-> Hydroxy Ropinirole [periplasm]

871. rosuvastatin-glucuronide diffusion extracellular to periplasm
   rosuvastatin-glucuronide [extracellular space] <-> rosuvastatin-glucuronide [periplasm]

872. Glucuronate transport in via proton symport rosuvastatin-glucuronide, periplasmatic
   H+ [periplasm] + rosuvastatin-glucuronide [periplasm] -> H+ [cytosol] + rosuvastatin-glucuronide [cytosol]

873. beta-glucuronidase reaction product export rosuvastatin, periplasmatic
   rosuvastatin [cytosol] -> rosuvastatin [periplasm]

874. rosuvastatin diffusion extracellular to periplasm
   rosuvastatin [extracellular space] <-> rosuvastatin [periplasm]

875. R-6-Hydroxywarfarin Glucuronate diffusion extracellular to periplasm
   R-6-Hydroxywarfarin Glucuronate [extracellular space] <-> R-6-Hydroxywarfarin Glucuronate [periplasm]

876. Glucuronate transport in via proton symport R-6-Hydroxywarfarin Glucuronate, periplasmatic
   R-6-Hydroxywarfarin Glucuronate [periplasm] + H+ [periplasm] -> R-6-Hydroxywarfarin Glucuronate [cytosol] + H+ [cytosol]

877. beta-glucuronidase reaction product export R-6-Hydroxywarfarin, periplasmatic
   R-6-Hydroxywarfarin [cytosol] -> R-6-Hydroxywarfarin [periplasm]

878. R-6-Hydroxywarfarin diffusion extracellular to periplasm
   R-6-Hydroxywarfarin [extracellular space] <-> R-6-Hydroxywarfarin [periplasm]

879. R-7-Hydroxy Warfarin Glucuronate diffusion extracellular to periplasm
   R-7-Hydroxy Warfarin Glucuronate [extracellular space] <-> R-7-Hydroxy Warfarin Glucuronate [periplasm]

880. Glucuronate transport in via proton symport R-7-Hydroxy Warfarin Glucuronate, periplasmatic
   R-7-Hydroxy Warfarin Glucuronate [periplasm] + H+ [periplasm] -> R-7-Hydroxy Warfarin Glucuronate [cytosol] + H+ [cytosol]

881. beta-glucuronidase reaction product export R-7-Hydroxywarfarin, periplasmatic
   R-7-Hydroxywarfarin [cytosol] -> R-7-Hydroxywarfarin [periplasm]

882. R-7-Hydroxywarfarin diffusion extracellular to periplasm
   R-7-Hydroxywarfarin [extracellular space] <-> R-7-Hydroxywarfarin [periplasm]

883. R-8-Hydroxywarfarin Glucuronate diffusion extracellular to periplasm
   R-8-Hydroxywarfarin Glucuronate [extracellular space] <-> R-8-Hydroxywarfarin Glucuronate [periplasm]

884. Glucuronate transport in via proton symport R-8-Hydroxywarfarin Glucuronate, periplasmatic
   R-8-Hydroxywarfarin Glucuronate [periplasm] + H+ [periplasm] -> R-8-Hydroxywarfarin Glucuronate [cytosol] + H+ [cytosol]

885. beta-glucuronidase reaction product export R-8-Hydroxywarfarin, periplasmatic
   R-8-Hydroxywarfarin [cytosol] -> R-8-Hydroxywarfarin [periplasm]

886. R-8-Hydroxywarfarin diffusion extracellular to periplasm
   R-8-Hydroxywarfarin [extracellular space] <-> R-8-Hydroxywarfarin [periplasm]

887. Salicin diffusion extracellular to periplasm
   Salicin [extracellular space] <-> Salicin [periplasm]

888. salicin transport via PEP:Pyr PTS, periplasmatic
   Phosphoenolpyruvate [cytosol] + Salicin [periplasm] -> Pyruvate [cytosol] + Salicin 6-phosphate [cytosol]

889. D-glucitol diffusion extracellular to periplasm
   D-glucitol [extracellular space] <-> D-glucitol [periplasm]

890. D sorbitol transport via PEPPyr PTS, periplasmatic
   Phosphoenolpyruvate [cytosol] + D-glucitol [periplasm] -> Pyruvate [cytosol] + D-Sorbitol 6-phosphate [cytosol]

891. beta-glucuronidase reaction product export Sb-611855 (Intermediate Of M3), periplasmatic
   Sb-611855 (Intermediate Of M3) [cytosol] -> Sb-611855 (Intermediate Of M3) [periplasm]

892. Sb-611855 (Intermediate Of M3) diffusion extracellular to periplasm
   Sb-611855 (Intermediate Of M3) [extracellular space] <-> Sb-611855 (Intermediate Of M3) [periplasm]

893. beta-glucuronidase reaction product export Sb_Y (Intermediate Of M4), periplasmatic
   Sb_Y (Intermediate Of M4) [cytosol] -> Sb_Y (Intermediate Of M4) [periplasm]

894. Sb_Y (Intermediate Of M4) diffusion extracellular to periplasm
   Sb_Y (Intermediate Of M4) [extracellular space] <-> Sb_Y (Intermediate Of M4) [periplasm]

895. SCH 488128 diffusion extracellular to periplasm
   SCH 488128 [extracellular space] <-> SCH 488128 [periplasm]

896. Glucuronate transport in via proton symport SCH 488128, periplasmatic
   H+ [periplasm] + SCH 488128 [periplasm] -> H+ [cytosol] + SCH 488128 [cytosol]

897. SCH 57871 Glucuronide diffusion extracellular to periplasm
   SCH 57871 Glucuronide [extracellular space] <-> SCH 57871 Glucuronide [periplasm]

898. Glucuronate transport in via proton symport SCH 57871 Glucuronide, periplasmatic
   H+ [periplasm] + SCH 57871 Glucuronide [periplasm] -> H+ [cytosol] + SCH 57871 Glucuronide [cytosol]

899. beta-glucuronidase reaction product export SCH 57871, periplasmatic
   SCH 57871 [cytosol] -> SCH 57871 [periplasm]

900. SCH 57871 diffusion extracellular to periplasm
   SCH 57871 [extracellular space] <-> SCH 57871 [periplasm]

901. selenite diffusion extracellular to periplasm
   selenite [extracellular space] <-> selenite [periplasm]

902. selenate diffusion extracellular to periplasm
   selenate [extracellular space] <-> selenate [periplasm]

903. D-serine diffusion extracellular to periplasm
   D-serine [extracellular space] <-> D-serine [periplasm]

904. d_Serine transport via proton symport, periplasmatic
   H+ [periplasm] + D-serine [periplasm] <-> H+ [cytosol] + D-serine [cytosol]

905. L-serine diffusion extracellular to periplasm
   L-serine [extracellular space] <-> L-serine [periplasm]

906. Major Facilitator (Mfs) Tcdb:2.A.18.8.1, periplasmatic
   H+ [periplasm] + L-serine [periplasm] -> H+ [cytosol] + L-serine [cytosol]

907. Major Facilitator (Mfs) Tcdb:2.A.1.44.1, periplasmatic
   L-serine [periplasm] <-> L-serine [cytosol]

908. Nw 1689 Acyl Glucuronide diffusion extracellular to periplasm
   Nw 1689 Acyl Glucuronide [extracellular space] <-> Nw 1689 Acyl Glucuronide [periplasm]

909. Glucuronate transport in via proton symport Nw 1689 Acyl Glucuronide, periplasmatic
   H+ [periplasm] + Nw 1689 Acyl Glucuronide [periplasm] -> H+ [cytosol] + Nw 1689 Acyl Glucuronide [cytosol]

910. beta-glucuronidase reaction product export Nw 1689 (N-Dealkylated Safinamide), periplasmatic
   Nw 1689 (N-Dealkylated Safinamide) [cytosol] -> Nw 1689 (N-Dealkylated Safinamide) [periplasm]

911. Nw 1689 (N-Dealkylated Safinamide) diffusion extracellular to periplasm
   Nw 1689 (N-Dealkylated Safinamide) [extracellular space] <-> Nw 1689 (N-Dealkylated Safinamide) [periplasm]

912. Sulfathiazole Glucuronide diffusion extracellular to periplasm
   Sulfathiazole Glucuronide [extracellular space] <-> Sulfathiazole Glucuronide [periplasm]

913. Glucuronate transport in via proton symport Sulfathiazole Glucuronide, periplasmatic
   H+ [periplasm] + Sulfathiazole Glucuronide [periplasm] -> H+ [cytosol] + Sulfathiazole Glucuronide [cytosol]

914. beta-glucuronidase reaction product export Sulfathiazole, periplasmatic
   Sulfathiazole [cytosol] -> Sulfathiazole [periplasm]

915. Sulfathiazole diffusion extracellular to periplasm
   Sulfathiazole [extracellular space] <-> Sulfathiazole [periplasm]

916. simvastatin-acyl-glucuronide diffusion extracellular to periplasm
   simvastatin-acyl-glucuronide [extracellular space] <-> simvastatin-acyl-glucuronide [periplasm]

917. Glucuronate transport in via proton symport simvastatin-acyl-glucuronide, periplasmatic
   H+ [periplasm] + simvastatin-acyl-glucuronide [periplasm] -> H+ [cytosol] + simvastatin-acyl-glucuronide [cytosol]

918. 2-Sulfamoylacetylphenol Glucuronide diffusion extracellular to periplasm
   2-Sulfamoylacetylphenol Glucuronide [extracellular space] <-> 2-Sulfamoylacetylphenol Glucuronide [periplasm]

919. Glucuronate transport in via proton symport 2-Sulfamoylacetylphenol Glucuronide, periplasmatic
   H+ [periplasm] + 2-Sulfamoylacetylphenol Glucuronide [periplasm] -> H+ [cytosol] + 2-Sulfamoylacetylphenol Glucuronide [cytosol]

920. beta-glucuronidase reaction product export 2-Sulfamoylacetylphenol, periplasmatic
   2-Sulfamoylacetylphenol [cytosol] -> 2-Sulfamoylacetylphenol [periplasm]

921. 2-Sulfamoylacetylphenol diffusion extracellular to periplasm
   2-Sulfamoylacetylphenol [extracellular space] <-> 2-Sulfamoylacetylphenol [periplasm]

922. beta-glucuronidase reaction product export simvastatin dihydroxy acid form, periplasmatic
   simvastatin dihydroxy acid form [cytosol] -> simvastatin dihydroxy acid form [periplasm]

923. simvastatin dihydroxy acid form diffusion extracellular to periplasm
   simvastatin dihydroxy acid form [extracellular space] <-> simvastatin dihydroxy acid form [periplasm]

924. SN38 glucuronide diffusion extracellular to periplasm
   SN38 glucuronide [extracellular space] <-> SN38 glucuronide [periplasm]

925. Glucuronate transport in via proton symport SN38 glucuronide, periplasmatic
   H+ [periplasm] + SN38 glucuronide [periplasm] -> H+ [cytosol] + SN38 glucuronide [cytosol]

926. beta-glucuronidase reaction product export SN-38 (active metabolite of irinotecan), periplasmatic
   SN-38 [cytosol] -> SN-38 [periplasm]

927. SN-38 diffusion extracellular to periplasm
   SN-38 [extracellular space] <-> SN-38 [periplasm]

928. sulfate diffusion extracellular to periplasm
   sulfate [extracellular space] <-> sulfate [periplasm]

929. sulfate transport in via proton symport, periplasmatic
   H+ [periplasm] + sulfate [periplasm] <-> H+ [cytosol] + sulfate [cytosol]

930. sulfate transport via ABC system, periplasmatic, EC 3.6.3.25
   ATP [cytosol] + H2O [cytosol] + sulfate [periplasm] -> ADP [cytosol] + H+ [cytosol] + phosphate [cytosol] + sulfate [cytosol]

931. Spermidine diffusion extracellular to periplasm
   Spermidine [extracellular space] <-> Spermidine [periplasm]

932. spermidine transport via ABC system, periplasmatic, EC 3.6.3.31
   ATP [cytosol] + H2O [cytosol] + Spermidine [periplasm] -> ADP [cytosol] + H+ [cytosol] + phosphate [cytosol] + Spermidine [cytosol]

933. spermidine excretion (cytosol to extracellular), periplasmatic
   Spermidine [cytosol] -> Spermidine [periplasm]

934. Sulfinpyrazone Glucuronide diffusion extracellular to periplasm
   Sulfinpyrazone Glucuronide [extracellular space] <-> Sulfinpyrazone Glucuronide [periplasm]

935. Glucuronate transport in via proton symport Sulfinpyrazone Glucuronide, periplasmatic
   H+ [periplasm] + Sulfinpyrazone Glucuronide [periplasm] -> H+ [cytosol] + Sulfinpyrazone Glucuronide [cytosol]

936. Sulfinpyrazone Sulfone Glucuronide diffusion extracellular to periplasm
   Sulfinpyrazone Sulfone Glucuronide [extracellular space] <-> Sulfinpyrazone Sulfone Glucuronide [periplasm]

937. Glucuronate transport in via proton symport Sulfinpyrazone Sulfone Glucuronide, periplasmatic
   H+ [periplasm] + Sulfinpyrazone Sulfone Glucuronide [periplasm] -> H+ [cytosol] + Sulfinpyrazone Sulfone Glucuronide [cytosol]

938. beta-glucuronidase reaction product export Sulfinpyrazone Sulfone, periplasmatic
   Sulfinpyrazone Sulfone [cytosol] -> Sulfinpyrazone Sulfone [periplasm]

939. Sulfinpyrazone Sulfone diffusion extracellular to periplasm
   Sulfinpyrazone Sulfone [extracellular space] <-> Sulfinpyrazone Sulfone [periplasm]

940. beta-glucuronidase reaction product export Sulfinpyrazone, periplasmatic
   Sulfinpyrazone [cytosol] -> Sulfinpyrazone [periplasm]

941. Sulfinpyrazone diffusion extracellular to periplasm
   Sulfinpyrazone [extracellular space] <-> Sulfinpyrazone [periplasm]

942. Dopamine transport out via proton symport, periplasmatic
   H+ [cytosol] + Serotonin [cytosol] -> H+ [periplasm] + Serotonin [periplasm]

943. serotonin(1+) diffusion extracellular to periplasm
   Serotonin [extracellular space] <-> Serotonin [periplasm]

944. Sitagliptin M3 (Ether Glucuronide Conjugate Of A Hydroxylated Derivative) diffusion extracellular to periplasm
   Sitagliptin M3 (Ether Glucuronide Conjugate Of A Hydroxylated Derivative) [extracellular space] <-> Sitagliptin M3 (Ether Glucuronide Conjugate Of A Hydroxylated Derivative) [periplasm]

945. Glucuronate transport in via proton symport Sitagliptin M3 (Ether Glucuronide Conjugate Of A Hydroxylated Derivative), periplasm... <Preview truncated at 128 characters>
   H+ [periplasm] + Sitagliptin M3 (Ether Glucuronide Conjugate Of A Hydroxylated Derivative) [periplasm] -> H+ [cytosol] + Sitagliptin M3 (Ether Glucuronide Conjugate Of A Hydroxylated Derivative) [cytosol]

946. Sitagliptin M4 (N-Carbomyl Glucuronide Conjugate) diffusion extracellular to periplasm
   Sitagliptin M4 (N-Carbomyl Glucuronide Conjugate) [extracellular space] <-> Sitagliptin M4 (N-Carbomyl Glucuronide Conjugate) [periplasm]

947. Glucuronate transport in via proton symport Sitagliptin M4 (N-Carbomyl Glucuronide Conjugate), periplasmatic
   H+ [periplasm] + Sitagliptin M4 (N-Carbomyl Glucuronide Conjugate) [periplasm] -> H+ [cytosol] + Sitagliptin M4 (N-Carbomyl Glucuronide Conjugate) [cytosol]

948. beta-glucuronidase reaction product export Sitagliptin, periplasmatic
   Sitagliptin [cytosol] -> Sitagliptin [periplasm]

949. Sitagliptin diffusion extracellular to periplasm
   Sitagliptin [extracellular space] <-> Sitagliptin [periplasm]

950. Stachyose diffusion extracellular to periplasm
   Stachyose [extracellular space] <-> Stachyose [periplasm]

951. stachyose transport via ABC system (import), periplasmatic
   ATP [cytosol] + H2O [cytosol] + Stachyose [periplasm] -> ADP [cytosol] + H+ [cytosol] + phosphate [cytosol] + Stachyose [cytosol]

952. Sucrose diffusion extracellular to periplasm
   Sucrose [extracellular space] <-> Sucrose [periplasm]

953. sucrose transport via PEP:Pyr PTS, periplasmatic
   Phosphoenolpyruvate [cytosol] + Sucrose [periplasm] -> Pyruvate [cytosol] + Sucrose 6-phosphate [cytosol]

954. sulfoacetate diffusion extracellular to periplasm
   sulfoacetate [extracellular space] <-> sulfoacetate [periplasm]

955. sulfoacetate transport via ABC system, periplasmatic
   ATP [cytosol] + H2O [cytosol] + sulfoacetate [periplasm] -> ADP [cytosol] + H+ [cytosol] + phosphate [cytosol] + sulfoacetate [cytosol]

956. S-4-Hydroxywarfarin Glucuronate diffusion extracellular to periplasm
   S-4-Hydroxywarfarin Glucuronate [extracellular space] <-> S-4-Hydroxywarfarin Glucuronate [periplasm]

957. Glucuronate transport in via proton symport S-4-Hydroxywarfarin Glucuronate, periplasmatic
   S-4-Hydroxywarfarin Glucuronate [periplasm] + H+ [periplasm] -> S-4-Hydroxywarfarin Glucuronate [cytosol] + H+ [cytosol]

958. beta-glucuronidase reaction product export S-4-Hydroxywarfarin, periplasmatic
   S-4-Hydroxywarfarin [cytosol] -> S-4-Hydroxywarfarin [periplasm]

959. S-4-Hydroxywarfarin diffusion extracellular to periplasm
   S-4-Hydroxywarfarin [extracellular space] <-> S-4-Hydroxywarfarin [periplasm]

960. S-6-Hydroxywarfarin Glucuronate diffusion extracellular to periplasm
   S-6-Hydroxywarfarin Glucuronate [extracellular space] <-> S-6-Hydroxywarfarin Glucuronate [periplasm]

961. Glucuronate transport in via proton symport S-6-Hydroxywarfarin Glucuronate, periplasmatic
   S-6-Hydroxywarfarin Glucuronate [periplasm] + H+ [periplasm] -> S-6-Hydroxywarfarin Glucuronate [cytosol] + H+ [cytosol]

962. beta-glucuronidase reaction product export S-6-Hydroxywarfarin, periplasmatic
   S-6-Hydroxywarfarin [cytosol] -> S-6-Hydroxywarfarin [periplasm]

963. S-6-Hydroxywarfarin diffusion extracellular to periplasm
   S-6-Hydroxywarfarin [extracellular space] <-> S-6-Hydroxywarfarin [periplasm]

964. N-(2-Methyl-3-Chlorophenyl)-Anthranilic Acid diffusion extracellular to periplasm
   N-(2-Methyl-3-Chlorophenyl)-Anthranilic Acid [extracellular space] <-> N-(2-Methyl-3-Chlorophenyl)-Anthranilic Acid [periplasm]

965. Glucuronate transport in via proton symport N-(2-Methyl-3-Chlorophenyl)-Anthranilic Acid, periplasmatic
   H+ [periplasm] + N-(2-Methyl-3-Chlorophenyl)-Anthranilic Acid [periplasm] -> H+ [cytosol] + N-(2-Methyl-3-Chlorophenyl)-Anthranilic Acid [cytosol]

966. Taurine diffusion extracellular to periplasm
   Taurine [extracellular space] <-> Taurine [periplasm]

967. taurine transport via ABC system, periplasmatic, EC 3.6.3.36
   ATP [cytosol] + H2O [cytosol] + Taurine [periplasm] -> ADP [cytosol] + H+ [cytosol] + phosphate [cytosol] + Taurine [cytosol]

968. Troglitazone Glucuronide diffusion extracellular to periplasm
   Troglitazone Glucuronide [extracellular space] <-> Troglitazone Glucuronide [periplasm]

969. Glucuronate transport in via proton symport Troglitazone Glucuronide, periplasmatic
   H+ [periplasm] + Troglitazone Glucuronide [periplasm] -> H+ [cytosol] + Troglitazone Glucuronide [cytosol]

970. beta-glucuronidase reaction product export Troglitazone, periplasmatic
   Troglitazone [cytosol] -> Troglitazone [periplasm]

971. Troglitazone diffusion extracellular to periplasm
   Troglitazone [extracellular space] <-> Troglitazone [periplasm]

972. Thiamin diffusion extracellular to periplasm
   Thiamin [extracellular space] <-> Thiamin [periplasm]

973. thiamine transport via ABC system, periplasmatic
   ATP [cytosol] + H2O [cytosol] + Thiamin [periplasm] -> ADP [cytosol] + H+ [cytosol] + phosphate [cytosol] + Thiamin [cytosol]

974. L-threonine diffusion extracellular to periplasm
   L-threonine [extracellular space] <-> L-threonine [periplasm]

975. L-threonine reversible transport via proton symport, periplasmatic
   H+ [periplasm] + L-threonine [periplasm] <-> H+ [cytosol] + L-threonine [cytosol]

976. beta-glucuronidase reaction product export thiomethyl-sulphoxide-conjugate-acetaminophen, periplasmatic
   thiomethyl-sulphoxide-conjugate-acetaminophen [cytosol] -> thiomethyl-sulphoxide-conjugate-acetaminophen [periplasm]

977. thiomethyl-sulphoxide-conjugate-acetaminophen diffusion extracellular to periplasm
   thiomethyl-sulphoxide-conjugate-acetaminophen [extracellular space] <-> thiomethyl-sulphoxide-conjugate-acetaminophen [periplasm]

978. Thymidine diffusion extracellular to periplasm
   Thymidine [extracellular space] <-> Thymidine [periplasm]

979. Thymidine Transport in via Proton Symport Reversible, periplasmatic
   H+ [periplasm] + Thymidine [periplasm] <-> H+ [cytosol] + Thymidine [cytosol]

980. beta-glucuronidase reaction product export Tolfenamic Acid 1A, periplasmatic
   Tolfenamic Acid 1A [cytosol] -> Tolfenamic Acid 1A [periplasm]

981. Tolfenamic Acid 1A diffusion extracellular to periplasm
   Tolfenamic Acid 1A [extracellular space] <-> Tolfenamic Acid 1A [periplasm]

982. beta-glucuronidase reaction product export Tolfenamic Acid 1B, periplasmatic
   Tolfenamic Acid 1B [cytosol] -> Tolfenamic Acid 1B [periplasm]

983. Tolfenamic Acid 1B diffusion extracellular to periplasm
   Tolfenamic Acid 1B [extracellular space] <-> Tolfenamic Acid 1B [periplasm]

984. beta-glucuronidase reaction product export Tolfenamic Acid 1X, periplasmatic
   Tolfenamic Acid 1X [cytosol] -> Tolfenamic Acid 1X [periplasm]

985. Tolfenamic Acid 1X diffusion extracellular to periplasm
   Tolfenamic Acid 1X [extracellular space] <-> Tolfenamic Acid 1X [periplasm]

986. beta-glucuronidase reaction product export Tolfenamic Acid 2A, periplasmatic
   Tolfenamic Acid 2A [cytosol] -> Tolfenamic Acid 2A [periplasm]

987. Tolfenamic Acid 2A diffusion extracellular to periplasm
   Tolfenamic Acid 2A [extracellular space] <-> Tolfenamic Acid 2A [periplasm]

988. beta-glucuronidase reaction product export Tolfenamic Acid 2, periplasmatic
   Tolfenamic Acid 2 [cytosol] -> Tolfenamic Acid 2 [periplasm]

989. Tolfenamic Acid 2 diffusion extracellular to periplasm
   Tolfenamic Acid 2 [extracellular space] <-> Tolfenamic Acid 2 [periplasm]

990. beta-glucuronidase reaction product export Tolfenamic Acid 3, periplasmatic
   Tolfenamic Acid 3 [cytosol] -> Tolfenamic Acid 3 [periplasm]

991. Tolfenamic Acid 3 diffusion extracellular to periplasm
   Tolfenamic Acid 3 [extracellular space] <-> Tolfenamic Acid 3 [periplasm]

992. beta-glucuronidase reaction product export Tolfenamic Acid 4, periplasmatic
   Tolfenamic Acid 4 [cytosol] -> Tolfenamic Acid 4 [periplasm]

993. Tolfenamic Acid 4 diffusion extracellular to periplasm
   Tolfenamic Acid 4 [extracellular space] <-> Tolfenamic Acid 4 [periplasm]

994. N-(2-Hydroxymethyl-3-Chlorophenyl)-Anthranilic Acid  diffusion extracellular to periplasm
   N-(2-Hydroxymethyl-3-Chlorophenyl)-Anthranilic Acid [extracellular space] <-> N-(2-Hydroxymethyl-3-Chlorophenyl)-Anthranilic Acid [periplasm]

995. Glucuronate transport in via proton symport N-(2-Hydroxymethyl-3-Chlorophenyl)-Anthranilic Acid, periplasmatic
   H+ [periplasm] + N-(2-Hydroxymethyl-3-Chlorophenyl)-Anthranilic Acid [periplasm] -> H+ [cytosol] + N-(2-Hydroxymethyl-3-Chlorophenyl)-Anthranilic Acid [cytosol]

996. N-(2-Hydroxymethyl-3-Chloro-4-Hydroxyphenyl)-Anthranilic Acid  diffusion extracellular to periplasm
   N-(2-Hydroxymethyl-3-Chloro-4-Hydroxyphenyl)-Anthranilic Acid [extracellular space] <-> N-(2-Hydroxymethyl-3-Chloro-4-Hydroxyphenyl)-Anthranilic Acid [periplasm]

997. Glucuronate transport in via proton symport N-(2-Hydroxymethyl-3-Chloro-4-Hydroxyphenyl)-Anthranilic Acid, periplasmatic
   H+ [periplasm] + N-(2-Hydroxymethyl-3-Chloro-4-Hydroxyphenyl)-Anthranilic Acid [periplasm] -> H+ [cytosol] + N-(2-Hydroxymethyl-3-Chloro-4-Hydroxyphenyl)-Anthranilic Acid [cytosol]

998. N-(2-Formyl-3-Chlorophenyl) Anthranilic Acid  diffusion extracellular to periplasm
   N-(2-Formyl-3-Chlorophenyl) Anthranilic Acid [extracellular space] <-> N-(2-Formyl-3-Chlorophenyl) Anthranilic Acid [periplasm]

999. Glucuronate transport in via proton symport N-(2-Formyl-3-Chlorophenyl) Anthranilic Acid, periplasmatic
   H+ [periplasm] + N-(2-Formyl-3-Chlorophenyl) Anthranilic Acid [periplasm] -> H+ [cytosol] + N-(2-Formyl-3-Chlorophenyl) Anthranilic Acid [cytosol]

1000. Tolfenamic Acid M4A diffusion extracellular to periplasm
   Tolfenamic Acid M4A [extracellular space] <-> Tolfenamic Acid M4A [periplasm]

1001. Glucuronate transport in via proton symport Tolfenamic Acid M4A, periplasmatic
   H+ [periplasm] + Tolfenamic Acid M4A [periplasm] -> H+ [cytosol] + Tolfenamic Acid M4A [cytosol]

1002. N-(2-Methyl-3- Chloro-4-Hydroxyphenyl)-Anthranilic Acid  diffusion extracellular to periplasm
   N-(2-Methyl-3- Chloro-4-Hydroxyphenyl)-Anthranilic Acid [extracellular space] <-> N-(2-Methyl-3- Chloro-4-Hydroxyphenyl)-Anthranilic Acid [periplasm]

1003. Glucuronate transport in via proton symport N-(2-Methyl-3- Chloro-4-Hydroxyphenyl)-Anthranilic Acid, periplasmatic
   H+ [periplasm] + N-(2-Methyl-3- Chloro-4-Hydroxyphenyl)-Anthranilic Acid [periplasm] -> H+ [cytosol] + N-(2-Methyl-3- Chloro-4-Hydroxyphenyl)-Anthranilic Acid [cytosol]

1004. Tolfenamic Acid M5A diffusion extracellular to periplasm
   Tolfenamic Acid M5A [extracellular space] <-> Tolfenamic Acid M5A [periplasm]

1005. Glucuronate transport in via proton symport Tolfenamic Acid M5A, periplasmatic
   H+ [periplasm] + Tolfenamic Acid M5A [periplasm] -> H+ [cytosol] + Tolfenamic Acid M5A [cytosol]

1006. Tolfenamic Acid M5B diffusion extracellular to periplasm
   Tolfenamic Acid M5B [extracellular space] <-> Tolfenamic Acid M5B [periplasm]

1007. Glucuronate transport in via proton symport Tolfenamic Acid M5B, periplasmatic
   H+ [periplasm] + Tolfenamic Acid M5B [periplasm] -> H+ [cytosol] + Tolfenamic Acid M5B [cytosol]

1008. N-(2-Methyl-3-Chloro-5-Hydroxyphenyl)-Anthranilic Acid  diffusion extracellular to periplasm
   N-(2-Methyl-3-Chloro-5-Hydroxyphenyl)-Anthranilic Acid [extracellular space] <-> N-(2-Methyl-3-Chloro-5-Hydroxyphenyl)-Anthranilic Acid [periplasm]

1009. Glucuronate transport in via proton symport N-(2-Methyl-3-Chloro-5-Hydroxyphenyl)-Anthranilic Acid, periplasmatic
   H+ [periplasm] + N-(2-Methyl-3-Chloro-5-Hydroxyphenyl)-Anthranilic Acid [periplasm] -> H+ [cytosol] + N-(2-Methyl-3-Chloro-5-Hydroxyphenyl)-Anthranilic Acid [cytosol]

1010. beta-glucuronidase reaction product export N-(2-Methyl-3-Chloro-5-Hydroxyphenyl)-Anthranilic Acid, periplasmatic
   N-(2-Methyl-3-Chloro-5-Hydroxyphenyl)-Anthranilic Acid [cytosol] -> N-(2-Methyl-3-Chloro-5-Hydroxyphenyl)-Anthranilic Acid [periplasm]

1011. N-(2-Carboxy-3-Chlorophenyl)-Anthranilic Acid  diffusion extracellular to periplasm
   N-(2-Carboxy-3-Chlorophenyl)-Anthranilic Acid [extracellular space] <-> N-(2-Carboxy-3-Chlorophenyl)-Anthranilic Acid [periplasm]

1012. Glucuronate transport in via proton symport N-(2-Carboxy-3-Chlorophenyl)-Anthranilic Acid, periplasmatic
   H+ [periplasm] + N-(2-Carboxy-3-Chlorophenyl)-Anthranilic Acid [periplasm] -> H+ [cytosol] + N-(2-Carboxy-3-Chlorophenyl)-Anthranilic Acid [cytosol]

1013. N-(2-Methyl-3-Chloro-4-Metoxyphenyl)-Anthranilic Acid  diffusion extracellular to periplasm
   N-(2-Methyl-3-Chloro-4-Metoxyphenyl)-Anthranilic Acid [extracellular space] <-> N-(2-Methyl-3-Chloro-4-Metoxyphenyl)-Anthranilic Acid [periplasm]

1014. Glucuronate transport in via proton symport N-(2-Methyl-3-Chloro-4-Metoxyphenyl)-Anthranilic Acid, periplasmatic
   H+ [periplasm] + N-(2-Methyl-3-Chloro-4-Metoxyphenyl)-Anthranilic Acid [periplasm] -> H+ [cytosol] + N-(2-Methyl-3-Chloro-4-Metoxyphenyl)-Anthranilic Acid [cytosol]

1015. beta-glucuronidase reaction product export Tolfenamic Acid, periplasmatic
   Tolfenamic Acid [cytosol] -> Tolfenamic Acid [periplasm]

1016. Tolfenamic Acid diffusion extracellular to periplasm
   Tolfenamic Acid [extracellular space] <-> Tolfenamic Acid [periplasm]

1017. Telmisartan Glucuronide diffusion extracellular to periplasm
   Telmisartan Glucuronide [extracellular space] <-> Telmisartan Glucuronide [periplasm]

1018. Glucuronate transport in via proton symport Telmisartan Glucuronide, periplasmatic
   H+ [periplasm] + Telmisartan Glucuronide [periplasm] -> H+ [cytosol] + Telmisartan Glucuronide [cytosol]

1019. beta-glucuronidase reaction product export Telmisartan, periplasmatic
   Telmisartan [cytosol] -> Telmisartan [periplasm]

1020. Telmisartan diffusion extracellular to periplasm
   Telmisartan [extracellular space] <-> Telmisartan [periplasm]

1021. beta-glucuronidase reaction product export thiomethyl-conjugate-acetaminophen, periplasmatic
   thiomethyl-conjugate-acetaminophen [cytosol] -> thiomethyl-conjugate-acetaminophen [periplasm]

1022. thiomethyl-conjugate-acetaminophen diffusion extracellular to periplasm
   thiomethyl-conjugate-acetaminophen [extracellular space] <-> thiomethyl-conjugate-acetaminophen [periplasm]

1023. Trimethylamine N-oxide diffusion extracellular to periplasm
   Trimethylamine N-oxide [extracellular space] <-> Trimethylamine N-oxide [periplasm]

1024. trimethylamine diffusion extracellular to periplasm
   trimethylamine [extracellular space] <-> trimethylamine [periplasm]

1025. Tolcapone N-Acetyl Amino Glucuronide diffusion extracellular to periplasm
   Tolcapone N-Acetyl Amino Glucuronide [extracellular space] <-> Tolcapone N-Acetyl Amino Glucuronide [periplasm]

1026. Glucuronate transport in via proton symport Tolcapone N-Acetyl Amino Glucuronide, periplasmatic
   H+ [periplasm] + Tolcapone N-Acetyl Amino Glucuronide [periplasm] -> H+ [cytosol] + Tolcapone N-Acetyl Amino Glucuronide [cytosol]

1027. beta-glucuronidase reaction product export Tolcapone N-Acetyl Amino Metabolite, periplasmatic
   Tolcapone N-Acetyl Amino Metabolite [cytosol] -> Tolcapone N-Acetyl Amino Metabolite [periplasm]

1028. Tolcapone N-Acetyl Amino Metabolite diffusion extracellular to periplasm
   Tolcapone N-Acetyl Amino Metabolite [extracellular space] <-> Tolcapone N-Acetyl Amino Metabolite [periplasm]

1029. Tolcapone Amine Glucuronide diffusion extracellular to periplasm
   Tolcapone Amine Glucuronide [extracellular space] <-> Tolcapone Amine Glucuronide [periplasm]

1030. Glucuronate transport in via proton symport Tolcapone Amine Glucuronide, periplasmatic
   H+ [periplasm] + Tolcapone Amine Glucuronide [periplasm] -> H+ [cytosol] + Tolcapone Amine Glucuronide [cytosol]

1031. beta-glucuronidase reaction product export Tolcapone Amine Derivative, periplasmatic
   Tolcapone Amine Derivative [cytosol] -> Tolcapone Amine Derivative [periplasm]

1032. Tolcapone Amine Derivative diffusion extracellular to periplasm
   Tolcapone Amine Derivative [extracellular space] <-> Tolcapone Amine Derivative [periplasm]

1033. Tolcapone 3-Beta-D-Glucuronide diffusion extracellular to periplasm
   Tolcapone 3-Beta-D-Glucuronide [extracellular space] <-> Tolcapone 3-Beta-D-Glucuronide [periplasm]

1034. Glucuronate transport in via proton symport Tolcapone 3-Beta-D-Glucuronide, periplasmatic
   H+ [periplasm] + Tolcapone 3-Beta-D-Glucuronide [periplasm] -> H+ [cytosol] + Tolcapone 3-Beta-D-Glucuronide [cytosol]

1035. beta-glucuronidase reaction product export Tolcapone?Ñ?è, periplasmatic
   Tolcapone [cytosol] -> Tolcapone [periplasm]

1036. Tolcapone?Ñ?è diffusion extracellular to periplasm
   Tolcapone [extracellular space] <-> Tolcapone [periplasm]

1037. beta-glucuronidase reaction product export Tempol Hydroxylamine, periplasmatic
   Tempol Hydroxylamine [cytosol] -> Tempol Hydroxylamine [periplasm]

1038. Tempol Hydroxylamine diffusion extracellular to periplasm
   Tempol Hydroxylamine [extracellular space] <-> Tempol Hydroxylamine [periplasm]

1039. Tempol 1-O-Glucuronide And 4-O-Glucoside diffusion extracellular to periplasm
   Tempol 1-O-Glucuronide And 4-O-Glucoside [extracellular space] <-> Tempol 1-O-Glucuronide And 4-O-Glucoside [periplasm]

1040. Glucuronate transport in via proton symport Tempol 1-O-Glucuronide And 4-O-Glucoside, periplasmatic
   H+ [periplasm] + Tempol 1-O-Glucuronide And 4-O-Glucoside [periplasm] -> H+ [cytosol] + Tempol 1-O-Glucuronide And 4-O-Glucoside [cytosol]

1041. Tempol 4-O-Glucuronide diffusion extracellular to periplasm
   Tempol 4-O-Glucuronide [extracellular space] <-> Tempol 4-O-Glucuronide [periplasm]

1042. Glucuronate transport in via proton symport Tempol 4-O-Glucuronide, periplasmatic
   H+ [periplasm] + Tempol 4-O-Glucuronide [periplasm] -> H+ [cytosol] + Tempol 4-O-Glucuronide [cytosol]

1043. beta-glucuronidase reaction product export Tempol 4-O-Glucoside, periplasmatic
   Tempol 4-O-Glucoside [cytosol] -> Tempol 4-O-Glucoside [periplasm]

1044. Tempol 4-O-Glucoside diffusion extracellular to periplasm
   Tempol 4-O-Glucoside [extracellular space] <-> Tempol 4-O-Glucoside [periplasm]

1045. Trehalose diffusion extracellular to periplasm
   Trehalose [extracellular space] <-> Trehalose [periplasm]

1046. trehalose transport via PEP:Pyr PTS, periplasmatic, EC 2.7.1.69
   Phosphoenolpyruvate [cytosol] + Trehalose [periplasm] -> Pyruvate [cytosol] + alpha,alpha-Trehalose 6-phosphate [cytosol]

1047. L-tryptophan diffusion extracellular to periplasm
   L-tryptophan [extracellular space] <-> L-tryptophan [periplasm]

1048. L-tryptophan reversible transport via proton symport, periplasmatic
   H+ [periplasm] + L-tryptophan [periplasm] <-> H+ [cytosol] + L-tryptophan [cytosol]

1049. Tryptamine transport out via proton symport, periplasmatic
   H+ [cytosol] + Tryptamine [cytosol] -> H+ [periplasm] + Tryptamine [periplasm]

1050. Tryptamine diffusion extracellular to periplasm
   Tryptamine [extracellular space] <-> Tryptamine [periplasm]

1051. thiomethyl-sulphoxide-acetaminophen-glucuronide diffusion extracellular to periplasm
   thiomethyl-sulphoxide-acetaminophen-glucuronide [extracellular space] <-> thiomethyl-sulphoxide-acetaminophen-glucuronide [periplasm]

1052. Glucuronate transport in via proton symport thiomethyl-sulphoxide-acetaminophen-glucuronide, periplasmatic
   H+ [periplasm] + thiomethyl-sulphoxide-acetaminophen-glucuronide [periplasm] -> H+ [cytosol] + thiomethyl-sulphoxide-acetaminophen-glucuronide [cytosol]

1053. thiosulfate(2-) diffusion extracellular to periplasm
   thiosulfate(2-) [extracellular space] <-> thiosulfate(2-) [periplasm]

1054. thiosulfate transport via ABC system, periplasmatic, EC 3.6.3.25
   ATP [cytosol] + H2O [cytosol] + thiosulfate(2-) [periplasm] -> ADP [cytosol] + H+ [cytosol] + phosphate [cytosol] + thiosulfate(2-) [cytosol]

1055. tetradecanoate (n-C14:0) diffusion extracellular to periplasm
   tetradecanoate (n-C14:0) [extracellular space] <-> tetradecanoate (n-C14:0) [periplasm]

1056. Tetradecanoate transport via proton symport, periplasmatic
   H+ [periplasm] + tetradecanoate (n-C14:0) [periplasm] -> H+ [cytosol] + tetradecanoate (n-C14:0) [cytosol]

1057. L-tyrosine diffusion extracellular to periplasm
   L-tyrosine [extracellular space] <-> L-tyrosine [periplasm]

1058. L-tyrosine reversible transport via proton symport, periplasmatic
   H+ [periplasm] + L-tyrosine [periplasm] <-> H+ [cytosol] + L-tyrosine [cytosol]

1059. uracil diffusion extracellular to periplasm
   uracil [extracellular space] <-> uracil [periplasm]

1060. uracil transport in via proton symport, periplasmatic
   H+ [periplasm] + uracil [periplasm] -> H+ [cytosol] + uracil [cytosol]

1061. Urea diffusion extracellular to periplasm
   Urea [extracellular space] <-> Urea [periplasm]

1062. Urea Transport via Facilitate Diffusion, periplasmatic
   Urea [periplasm] <-> Urea [cytosol]

1063. Uridine diffusion extracellular to periplasm
   Uridine [extracellular space] <-> Uridine [periplasm]

1064. Uridine Transport in via Proton Symport Reversible, periplasmatic
   H+ [periplasm] + Uridine [periplasm] <-> H+ [cytosol] + Uridine [cytosol]

1065. L-valine diffusion extracellular to periplasm
   L-valine [extracellular space] <-> L-valine [periplasm]

1066. L-valine transport via ABC system, periplasmatic
   ATP [cytosol] + H2O [cytosol] + L-valine [periplasm] -> ADP [cytosol] + H+ [cytosol] + phosphate [cytosol] + L-valine [cytosol]

1067. L-valine reversible transport via proton symport, periplasmatic
   H+ [periplasm] + L-valine [periplasm] <-> H+ [cytosol] + L-valine [cytosol]

1068. Xanthine diffusion extracellular to periplasm
   Xanthine [extracellular space] <-> Xanthine [periplasm]

1069. xanthine transport in via proton symport, periplasmatic
   H+ [periplasm] + Xanthine [periplasm] -> H+ [cytosol] + Xanthine [cytosol]

1070. aldehydo-D-xylose diffusion extracellular to periplasm
   aldehydo-D-xylose [extracellular space] <-> aldehydo-D-xylose [periplasm]

1071. D-xylose transport via ABC system, periplasmatic
   ATP [cytosol] + H2O [cytosol] + aldehydo-D-xylose [periplasm] -> ADP [cytosol] + H+ [cytosol] + phosphate [cytosol] + aldehydo-D-xylose [cytosol]

1072. D-Xylose Reversible Transport, periplasmatic
   aldehydo-D-xylose [periplasm] <-> aldehydo-D-xylose [cytosol]

1073. Zinc diffusion extracellular to periplasm
   Zinc [extracellular space] <-> Zinc [periplasm]

1074. zinc transport via ABC system, periplasmatic, EC 3.6.3.5
   ATP [cytosol] + H2O [cytosol] + Zinc [periplasm] -> ADP [cytosol] + H+ [cytosol] + phosphate [cytosol] + Zinc [cytosol]